AMP biosynthesis via salvage pathway in [Actinobacillus] rossii

Class: Purine metabolism. Proteins placed by automatic annotation (unreviewed entries).

Sub-pathway: AMP from ADP
Step 1 of 1: adenylate kinase (EC 2.7.4.3). Genes: adk (NCTC10801_02499, A0A380U2X6)
  AMP + ATP = 2 ADP [RHEA:12973]

Sub-pathway: AMP from adenine
Step 1 of 1: adenine phosphoribosyltransferase (EC 2.4.2.7). Genes: apt (NCTC10801_01411, A0A380TSC6)
  AMP + diphosphate = 5-phospho-alpha-D-ribose 1-diphosphate + adenine [RHEA:16609]
